Organism: Saccharum spontaneum
Source: MapMan bin assignment (PLAZA 5.0)

Genes assigned to this bin (2):
- Sspon.04G0006930-3D
- Sspon.04G0006940-2B

MapMan bin: Cell cycle organisation > mitosis and meiosis > metaphase to anaphase transition > Anaphase-Promoting Complex/Cyclosome (APC/C)-dependent ubiquitination > APC/C E3 ubiquitin protein ligase complex > arc lamp subcomplex > component APC8
Identifier: 13.3.3.1.1.2.4
Parent bin: Cell cycle organisation > mitosis and meiosis > metaphase to anaphase transition > Anaphase-Promoting Complex/Cyclosome (APC/C)-dependent ubiquitination > APC/C E3 ubiquitin protein ligase complex > arc lamp subcomplex
